MapMan bin: Vesicle trafficking > post-Golgi trafficking > clathrin coated vesicle (CCV) machinery > AP-4 vacuole cargo adaptor complex > medium subunit mu (AP4M)
Species: Eucalyptus grandis
Database: MapMan bin assignment (PLAZA 5.0)
Identifier: 22.3.1.5.3
Parent bin: Vesicle trafficking > post-Golgi trafficking > clathrin coated vesicle (CCV) machinery > AP-4 vacuole cargo adaptor complex

Genes assigned to this bin (1):
- LOC104451219 (AP-4 complex subunit mu)
